# Protein homeostasis > ubiquitin-proteasome system > N-degron pathways

Organism: Acer truncatum
Source: MapMan bin assignment (PLAZA 5.0)

Protein homeostasis > ubiquitin-proteasome system > N-degron pathways > Ac/N-degron pathway (4):
- Atru.chr1.4160
- Atru.chr4.3016
- Atru.chr5.2641
- Atru.chr5.2647

Protein homeostasis > ubiquitin-proteasome system > N-degron pathways > Arg/N-degron pathway (11):
Atru.BG.154.p, Atru.chr10.1651, Atru.chr11.2694, Atru.chr12.19, Atru.chr13.1129, Atru.chr2.1482, Atru.chr4.1724, Atru.chr6.2775, Atru.chr8.1978, Atru.chr8.2688, Atru.chr9.667

Protein homeostasis > ubiquitin-proteasome system > N-degron pathways > Pro/N-degron pathway (16):
Atru.chr3.2717, Atru.chr5.517, Atru.chr10.1967, Atru.chr2.1825, Atru.chr2.2938, Atru.chr6.2178, Atru.chr5.1951, Atru.chr6.2017, Atru.chr6.1377, Atru.chr8.2014, Atru.chr9.2160, Atru.chr9.2430, Atru.BG.269.p, Atru.chr8.2015, Atru.chr3.1140, Atru.chr11.33

Identifier: 19.2.1
Parent bin: Protein homeostasis > ubiquitin-proteasome system
Child terms with annotated genes: Protein homeostasis > ubiquitin-proteasome system > N-degron pathways > Ac/N-degron pathway (4); Protein homeostasis > ubiquitin-proteasome system > N-degron pathways > Arg/N-degron pathway (11); Protein homeostasis > ubiquitin-proteasome system > N-degron pathways > Pro/N-degron pathway (16)
